Protein biosynthesis > ribosome biogenesis > rRNA biosynthesis > ITS1 rRNA removal > pre-rRNA processing endonuclease (NOB1)
Chenopodium quinoa, MapMan bin assignment (MapMan store resource 546)

Identifier: 17.1.1.8.3
Parent bin: Protein biosynthesis > ribosome biogenesis > rRNA biosynthesis > ITS1 rRNA removal

Genes assigned to this bin (2):
- aur62017259-ra
- aur62010616-ra
